A KEGG organism pathway
Organism: Roseomonas gilardii (Prokaryotes > Bacteria > Alphaproteobacteria > Roseomonas)
Projected from a reference pathway through KEGG orthologs, so not all of it need apply to this organism.

[Reaction sequence 1]
Step 1: Cob(II)yrinate a,c diamide => Adenosyl cobyrinate a,c diamide. 2 ATP + 2 Cob(II)yrinate a,c diamide + [Reduced NADPH---hemoprotein reductase] <=> 2 Triphosphate + 2 Adenosyl cobyrinate a,c diamide + [Oxidized NADPH---hemoprotein reductase] (R12184, EC 2.5.1.17). Catalysed by cob(I)alamin adenosyltransferase: RGI145_04265; cob(I)alamin adenosyltransferase: RGI145_06875.
Step 2: Adenosyl cobyrinate a,c diamide => Adenosyl cobyrinate hexaamide. Adenosyl cobyrinate a,c diamide + 4 L-Glutamine + 4 ATP + 4 H2O <=> Adenosyl cobyrinate hexaamide + 4 L-Glutamate + 4 Orthophosphate + 4 ADP (R05225, EC 6.3.5.10). Catalysed by adenosylcobyric acid synthase: RGI145_06880.
Step 3: Adenosyl cobyrinate hexaamide => Adenosyl cobinamide. ATP + Adenosyl cobyrinate hexaamide + (R)-1-Aminopropan-2-ol <=> ADP + Orthophosphate + Adenosyl cobinamide (R07302, EC 6.3.1.10). Catalysed by cobalamin biosynthesis protein CobC: RGI145_06895; adenosylcobinamide-phosphate synthase: RGI145_06890.
Step 4: Adenosyl cobinamide => Adenosyl cobinamide phosphate. Adenosyl cobinamide + ATP <=> Adenosyl cobinamide phosphate + ADP (R05221, EC 2.7.1.156). Catalysed by adenosylcobinamide kinase / adenosylcobinamide-phosphate guanylyltransferase: RGI145_06870. Alternatively: Adenosyl cobinamide + GTP <=> Adenosyl cobinamide phosphate + GDP (R06558, EC 2.7.1.156). Catalysed by adenosylcobinamide kinase / adenosylcobinamide-phosphate guanylyltransferase: RGI145_06870.
- Alternative to steps 3-4: Adenosyl cobyrinate hexaamide => Adenosyl cobinamide phosphate. Adenosyl cobyrinate hexaamide + D-1-Aminopropan-2-ol O-phosphate + ATP <=> Adenosyl cobinamide phosphate + ADP + Orthophosphate (R06529, EC 6.3.1.10). Catalysed by cobalamin biosynthesis protein CobC: RGI145_06895; adenosylcobinamide-phosphate synthase: RGI145_06890.
Step 5: Adenosyl cobinamide phosphate => Adenosine-GDP-cobinamide. Adenosyl cobinamide phosphate + GTP <=> Adenosine-GDP-cobinamide + Diphosphate (R05222, EC 2.7.7.62). Catalysed by adenosylcobinamide kinase / adenosylcobinamide-phosphate guanylyltransferase: RGI145_06870.
Step 6: New starting compound: Dimethylbenzimidazole => N1-(5-Phospho-alpha-D-ribosyl)-5,6-dimethylbenzimidazole. Nicotinate D-ribonucleotide + Dimethylbenzimidazole <=> Nicotinate + N1-(5-Phospho-alpha-D-ribosyl)-5,6-dimethylbenzimidazole + H+ (R04148, EC 2.4.2.21). Catalysed by nicotinate-nucleotide--dimethylbenzimidazole phosphoribosyltransferase: RGI145_06800.
Step 7: N1-(5-Phospho-alpha-D-ribosyl)-5,6-dimethylbenzimidazole => alpha-Ribazole. N1-(5-Phospho-alpha-D-ribosyl)-5,6-dimethylbenzimidazole + H2O <=> alpha-Ribazole + Orthophosphate (R04594, EC 3.1.3.73). Catalysed by alpha-ribazole phosphatase: RGI145_04945, RGI145_06780.
Step 8: Adenosine-GDP-cobinamide + alpha-Ribazole => Cobamide coenzyme. Cobamide coenzyme + GMP <=> Adenosine-GDP-cobinamide + alpha-Ribazole (R05223, EC 2.7.8.26). Catalysed by adenosylcobinamide-GDP ribazoletransferase: RGI145_06795.

[Reaction sequence 2 (genes listed for only part of it)]
Step 1: Uroporphyrinogen III => Precorrin 2. 2 S-Adenosyl-L-methionine + Uroporphyrinogen III <=> 2 S-Adenosyl-L-homocysteine + Precorrin 2 (R03194, EC 2.1.1.107). Catalysed by uroporphyrin-III C-methyltransferase / precorrin-2 dehydrogenase / sirohydrochlorin ferrochelatase: RGI145_04680; uroporphyrin-III C-methyltransferase: RGI145_03930.
Step 2: Precorrin 2 => Sirohydrochlorin. Precorrin 2 + NAD+ <=> Sirohydrochlorin + NADH + H+ (R03947, EC 1.3.1.76). Catalysed by uroporphyrin-III C-methyltransferase / precorrin-2 dehydrogenase / sirohydrochlorin ferrochelatase: RGI145_04680.
Step 3: Sirohydrochlorin => Cobalt-sirohydrochlorin. Reaction R05807. No gene is listed for this step.
Step 4: Cobalt-sirohydrochlorin => Cobalt-factor III. Cobalt-sirohydrochlorin + S-Adenosyl-L-methionine <=> Cobalt-factor III + S-Adenosyl-L-homocysteine (R05808, EC 2.1.1.151). Catalysed by precorrin-2/cobalt-factor-2 C20-methyltransferase: RGI145_06840.
Step 5: Cobalt-factor III => Cobalt-precorrin 4. Reaction R11580. No gene is listed for this step.
Step 6: Cobalt-precorrin 4 => Cobalt-precorrin 5A. Cobalt-precorrin 4 + S-Adenosyl-L-methionine <=> Cobalt-precorrin 5A + S-Adenosyl-L-homocysteine (R05810, EC 2.1.1.271). Catalysed by precorrin-4/cobalt-precorrin-4 C11-methyltransferase: RGI145_06815.
Step 7: Cobalt-precorrin 5A => Cobalt-precorrin 5B. Cobalt-precorrin 5A + H2O <=> Cobalt-precorrin 5B + Acetaldehyde (R07772, EC 3.7.1.12). Catalysed by cobalt-precorrin 5A hydrolase: RGI145_06820.
Step 8: Cobalt-precorrin 5B => Cobalt-precorrin 6. Cobalt-precorrin 5B + S-Adenosyl-L-methionine <=> Cobalt-precorrin 6 + S-Adenosyl-L-homocysteine (R07773, EC 2.1.1.195). Catalysed by cobalt-precorrin-5B (C1)-methyltransferase: RGI145_06810.
Step 9: Cobalt-precorrin 6 => Cobalt-dihydro-precorrin 6. Cobalt-precorrin 6 + NADH + H+ <=> Cobalt-dihydro-precorrin 6 + NAD+ (R05812, EC 1.3.1.106). Catalysed by precorrin-6A/cobalt-precorrin-6A reductase: RGI145_06830.
Step 10: Cobalt-dihydro-precorrin 6 => Cobalt-precorrin 7. Cobalt-dihydro-precorrin 6 + S-Adenosyl-L-methionine <=> Cobalt-precorrin 7 + S-Adenosyl-L-homocysteine + CO2 (R07774, EC 2.1.1.196). Catalysed by precorrin-6B C5,15-methyltransferase / cobalt-precorrin-6B C5,C15-methyltransferase: RGI145_06825.
Step 11: Cobalt-precorrin 7 => Cobalt-precorrin 8. Cobalt-precorrin 7 + S-Adenosyl-L-methionine <=> Cobalt-precorrin 8 + S-Adenosyl-L-homocysteine (R07775, EC 2.1.1.289). Catalysed by precorrin-6B C5,15-methyltransferase / cobalt-precorrin-6B C5,C15-methyltransferase: RGI145_06825.
Step 12: Cobalt-precorrin 8 <=> Cobyrinate (R05814, EC 5.4.99.60). Catalysed by precorrin-8X/cobalt-precorrin-8 methylmutase: cobH (RGI145_06845).
Step 13: Cobyrinate => Cob(II)yrinate a,c diamide. Cobyrinate + 2 L-Glutamine + 2 ATP + 2 H2O <=> Cob(II)yrinate a,c diamide + 2 L-Glutamate + 2 ADP + 2 Orthophosphate (R05815, EC 6.3.5.11). Catalysed by cobyrinic acid a,c-diamide synthase: RGI145_06805.

[Reaction sequence 3 (genes listed for only part of it)]
Step 1: L-Glutamate => L-Glutamyl-tRNA(Glu). tRNA(Glu) + L-Glutamate + ATP <=> L-Glutamyl-tRNA(Glu) + Diphosphate + AMP (R05578, EC 6.1.1.17). Catalysed by glutamyl-tRNA synthetase: RGI145_09080, RGI145_11990.
Step 2: L-Glutamyl-tRNA(Glu) => (S)-4-Amino-5-oxopentanoate. Reaction R04109. No gene is listed for this step.
Step 3: (S)-4-Amino-5-oxopentanoate => 5-Aminolevulinate. 5-Aminolevulinate <=> (S)-4-Amino-5-oxopentanoate (R02272, EC 5.4.3.8). Catalysed by glutamate-1-semialdehyde 2,1-aminomutase: RGI145_00900, RGI145_19675.
Step 4: 5-Aminolevulinate => Porphobilinogen. 2 5-Aminolevulinate <=> Porphobilinogen + 2 H2O (R00036, EC 4.2.1.24). Catalysed by porphobilinogen synthase: RGI145_08820.
Step 5: Porphobilinogen => Hydroxymethylbilane. 4 Porphobilinogen + H2O <=> Hydroxymethylbilane + 4 Ammonia (R00084, EC 2.5.1.61). Catalysed by hydroxymethylbilane synthase: RGI145_05985, RGI145_17645.
Step 6: Hydroxymethylbilane => Uroporphyrinogen III. Hydroxymethylbilane <=> Uroporphyrinogen III + H2O (R03165, EC 4.2.1.75). Catalysed by uroporphyrinogen-III synthase: RGI145_03055, RGI145_05990.
Step 7: Uroporphyrinogen III => Coproporphyrinogen III. Uroporphyrinogen III <=> Coproporphyrinogen III + 4 CO2 (R03197, EC 4.1.1.37). Catalysed by uroporphyrinogen decarboxylase: RGI145_18625.
Step 8: Coproporphyrinogen III => Protoporphyrinogen IX. Coproporphyrinogen III + Oxygen <=> Protoporphyrinogen IX + 2 CO2 + 2 H2O (R03220, EC 1.3.3.3). Catalysed by coproporphyrinogen III oxidase: RGI145_03150. Alternatively: Coproporphyrinogen III + 2 S-Adenosyl-L-methionine <=> Protoporphyrinogen IX + 2 CO2 + 2 L-Methionine + 2 5'-Deoxyadenosine (R06895, EC 1.3.98.3). Catalysed by oxygen-independent coproporphyrinogen III oxidase: RGI145_15515.
Step 9: Protoporphyrinogen IX => Protoporphyrin. Protoporphyrinogen IX + 3 Acceptor <=> Protoporphyrin + 3 Reduced acceptor (R12605, EC 1.3.99.-). Catalysed by protoporphyrinogen IX oxidase: RGI145_00990, RGI145_19805.
Step 10: Protoporphyrin => Heme. Protoporphyrin + Fe2+ <=> Heme + 2 H+ (R00310, EC 4.98.1.1). Catalysed by protoporphyrin/coproporphyrin ferrochelatase: RGI145_17640.

[Reaction sequence 4 (genes listed for only part of it)]
Step 1: Uroporphyrinogen III => Precorrin 2. Reaction R03194 (RGI145_04680, RGI145_03930), as in step 1 of reaction sequence 2.
Step 2: Precorrin 2 => Precorrin 3A. S-Adenosyl-L-methionine + Precorrin 2 <=> S-Adenosyl-L-homocysteine + Precorrin 3A + H+ (R03948, EC 2.1.1.130). Catalysed by precorrin-2/cobalt-factor-2 C20-methyltransferase: RGI145_06840.
Step 3: Precorrin 3A => Precorrin 3B. Precorrin 3A + Oxygen + NADH + H+ <=> Precorrin 3B + NAD+ + H2O (R05217, EC 1.14.13.83). Catalysed by precorrin-3B synthase: RGI145_06850.
Step 4: Precorrin 3B => Precorrin 4. Reaction R05180. No gene is listed for this step.
Step 5: Precorrin 4 => Precorrin 5. S-Adenosyl-L-methionine + Precorrin 4 <=> S-Adenosyl-L-homocysteine + Precorrin 5 (R05181, EC 2.1.1.133). Catalysed by precorrin-4/cobalt-precorrin-4 C11-methyltransferase: RGI145_06815.
Step 6: Precorrin 5 => Precorrin 6X. Reaction R05219. No gene is listed for this step.
Step 7: Precorrin 6X => Precorrin 6Y. Precorrin 6Y + NADP+ <=> Precorrin 6X + NADPH + H+ (R05150, EC 1.3.1.54). Catalysed by precorrin-6A/cobalt-precorrin-6A reductase: RGI145_06830.
Step 8: Precorrin 6Y => Precorrin 8X. 2 S-Adenosyl-L-methionine + Precorrin 6Y <=> 2 S-Adenosyl-L-homocysteine + Precorrin 8X + CO2 (R05149, EC 2.1.1.132). Catalysed by precorrin-6B C5,15-methyltransferase / cobalt-precorrin-6B C5,C15-methyltransferase: RGI145_06825.
Step 9: Precorrin 8X <=> Hydrogenobyrinate (R05177, EC 5.4.99.61). Catalysed by precorrin-8X/cobalt-precorrin-8 methylmutase: cobH.
Step 10: Hydrogenobyrinate => Hydrogenobyrinate a,c diamide. Hydrogenobyrinate + 2 L-Glutamine + 2 ATP + 2 H2O <=> Hydrogenobyrinate a,c diamide + 2 Orthophosphate + 2 L-Glutamate + 2 ADP (R05224, EC 6.3.5.9). Catalysed by cobyrinic acid a,c-diamide synthase: RGI145_06805.
Step 11: Hydrogenobyrinate a,c diamide => Cob(II)yrinate a,c diamide. Hydrogenobyrinate a,c diamide + Cobalt ion + ATP + H2O <=> Cob(II)yrinate a,c diamide + Orthophosphate + ADP + H+ (R05227, EC 6.6.1.2). Catalysed by cobaltochelatase CobN: RGI145_06855; cobaltochelatase CobS: RGI145_12570; cobaltochelatase CobT: RGI145_12575.

[Further reactions]
- Coproporphyrin III => Fe-coproporphyrin III. Fe-coproporphyrin III + 2 H+ <=> Coproporphyrin III + Fe2+ (R11329, EC 4.99.1.9). Catalysed by protoporphyrin/coproporphyrin ferrochelatase: RGI145_17640.
- Glycine => 5-Aminolevulinate. Succinyl-CoA + Glycine <=> 5-Aminolevulinate + CoA + CO2 (R00830, EC 2.3.1.37). Catalysed by 5-aminolevulinate synthase: RGI145_03125, RGI145_22935.
- Sirohydrochlorin => Siroheme. Siroheme + 2 H+ <=> Fe2+ + Sirohydrochlorin (R02864, EC 4.99.1.4). Catalysed by uroporphyrin-III C-methyltransferase / precorrin-2 dehydrogenase / sirohydrochlorin ferrochelatase: RGI145_04680.
- Cob(I)yrinate a,c diamide => Adenosyl cobyrinate a,c diamide. Cob(I)yrinate a,c diamide + ATP <=> Adenosyl cobyrinate a,c diamide + Triphosphate (R05220, EC 2.5.1.17). Catalysed by cob(I)alamin adenosyltransferase: RGI145_04265; cob(I)alamin adenosyltransferase: RGI145_06875.
- Uroporphyrinogen I => Coproporphyrinogen I. Uroporphyrinogen I <=> Coproporphyrinogen I + 4 CO2 (R04972, EC 4.1.1.37). Catalysed by uroporphyrinogen decarboxylase: RGI145_18625.
- Fe2+ => Fe3+. Oxygen + 4 Fe2+ + 4 H+ <=> 4 Fe3+ + 2 H2O (R00078, EC 1.16.3.1). Catalysed by bacterioferritin: RGI145_07755.
- Heme => Heme O. Heme + H2O + trans,trans-Farnesyl diphosphate <=> Heme O + Diphosphate (R07411, EC 2.5.1.141). Catalysed by heme o synthase: RGI145_19150.
- Heme O => Heme A. Heme O + H2O + 2 Acceptor <=> Heme A + 2 Reduced acceptor (R07412, EC 1.17.99.9). Catalysed by heme a synthase: RGI145_19080.
- Heme => Biliverdin-IX-delta + Fe2+. Heme + 3 Reduced acceptor + 3 Oxygen <=> Biliverdin-IX-delta + CO + Fe2+ + 3 Acceptor + 3 H2O (R11816, EC 1.14.99.58). Catalysed by heme oxygenase (biliverdin-IX-beta and delta-forming): RGI145_00640.
- Heme => Biliverdin-IX-beta + Fe2+. Heme + 3 Reduced acceptor + 3 Oxygen <=> Biliverdin-IX-beta + CO + Fe2+ + 3 Acceptor + 3 H2O (R11817, EC 1.14.99.58). Catalysed by heme oxygenase (biliverdin-IX-beta and delta-forming): RGI145_00640.
- Cob(I)alamin => Cobamide coenzyme. ATP + Cob(I)alamin <=> Triphosphate + Cobamide coenzyme (R01492, EC 2.5.1.17). Catalysed by cob(I)alamin adenosyltransferase: RGI145_04265; cob(I)alamin adenosyltransferase: RGI145_06875.
- Cobinamide => Adenosyl cobinamide. ATP + Cobinamide <=> Triphosphate + Adenosyl cobinamide (R07268, EC 2.5.1.17). Catalysed by cob(I)alamin adenosyltransferase: RGI145_04265; cob(I)alamin adenosyltransferase: RGI145_06875.

[Compounds on the reference map, across all species]
L-Glutamate; Heme; Glycine; L-Threonine; Cobamide coenzyme; 5-Aminolevulinate; Bilirubin; Biliverdin; Cytochrome c; Cob(II)alamin; Siroheme; Cob(I)alamin; Porphobilinogen; Aquacob(III)alamin; Hydroxymethylbilane; Uroporphyrinogen III; Protoporphyrinogen IX; Hemoglobin; Chlorophyllide; Protoporphyrin; Precorrin 2; Uroporphyrin III; 4,5-Dioxopentanoate; Cyanocobalamin; Protochlorophyllide; L-Glutamyl-tRNA(Glu); Transferrin[Fe(II)]2; Dimethylbenzimidazole; Transferrin[Fe(III)]2; (R)-1-Aminopropan-2-ol; Coproporphyrinogen III; Aminoimidazole ribotide; Magnesium protoporphyrin; (S)-4-Amino-5-oxopentanoate; D-1-Aminopropan-2-ol O-phosphate; Magnesium protoporphyrin monomethyl ester; N1-(5-Phospho-alpha-D-ribosyl)-5,6-dimethylbenzimidazole; Chlorophyll a; Chlorophyll b; Uroporphyrinogen I; Uroporphyrin I; Coproporphyrinogen I; Coproporphyrin I; Coproporphyrin III; Precorrin 3A; Cobyrinate; Cobinamide; alpha-Ribazole; Coenzyme F430; Sirohydrochlorin; Apoferritin; Apotransferrin; Oxyhemoglobin; Myoglobin; Cytochrome a; Catalase; Peroxidase; (3Z)-Phycocyanobilin; Bilirubin beta-diglucuronide; L-Urobilinogen; I-Urobilinogen; D-Urobilinogen; L-Urobilin; Urobilin; D-Urobilin; Pheophytin a; Bacteriopheophytin; (3Z)-Phycoerythrobilin; (3Z)-Phytochromobilin; Precorrin 6Y; Precorrin 6X; Hydrogenobyrinate; Precorrin 3B; Precorrin 4; Precorrin 8X; Precorrin 5; Hydrogenobyrinate a,c diamide; Cob(II)yrinate a,c diamide; Cob(I)yrinate a,c diamide; Adenosyl cobyrinate a,c diamide; Adenosyl cobyrinate hexaamide; Adenosyl cobinamide; Adenosyl cobinamide phosphate; Adenosine-GDP-cobinamide; Bacteriochlorophyll a; Bacteriochlorophyll b; Cobalt-sirohydrochlorin; Cobalt-precorrin 4; Cobalt-precorrin 6; Cobalt-dihydro-precorrin 6; Cobalt-precorrin 8; 15,16-Dihydrobiliverdin; 13(1)-Hydroxy-magnesium-protoporphyrin IX 13-monomethyl ester; 13(1)-Oxo-magnesium-protoporphyrin IX 13-monomethyl ester; Divinylprotochlorophyllide; Divinyl chlorophyllide a; Divinylchlorophyll a; Zn-Bacteriochlorophyll a; L-Threonine O-3-phosphate; Fe2+; Fe3+; Heme A; Heme O; Cobalt-precorrin 5A; Cobalt-precorrin 5B; Cobalt-precorrin 7; 7(1)-Hydroxychlorophyllide a; Chlorophyllide b; Cobalt-factor III; Pheophorbide a; Red chlorophyll catabolite; Pyropheophorbide a; Primary fluorescent chlorophyll catabolite; 7(1)-Hydroxychlorophyll a; 3-Vinylbacteriochlorophyllide a; 3-Hydroxyethylbacteriochlorophyllide a; 3-Hydroxyethylchlorophyllide a; Bacteriochlorophyllide a; Bacteriochlorophyllide b; 8-Ethyl-12-methyl-3-vinylbacteriochlorophyllide d; Bacteriochlorophyllide d; Bacteriochlorophyllide c; Bacteriochlorophyll d; Bacteriochlorophyll c; Ferritin; 5-Oxo-delta-bilirubin; Geranylgeranyl bacteriochlorophyllide a; Fe-coproporphyrin III; 8,12-Diethyl-3-vinylbacteriochlorophyllide d; 12-Ethyl-8-propyl-3-vinylbacteriochlorophyllide d; 12-Ethyl-8-isobutyl-3-vinylbacteriochlorophyllide d; 8-Ethyl-12-methylbacteriochlorophyllide d; 8,12-Diethylbacteriochlorophyllide d; 12-Ethyl-8-propylbacteriochlorophyllide d; 12-Ethyl-8-isobutylbacteriochlorophyllide d; Geranylgeranyl bacteriochlorophyllide b; Nickel-sirohydrochlorin; Nickel-sirohydrochlorin a,c-diamide; 15,17(3)-Seco-F430-17(3)-acid; Bacteriochlorophyllide e; Biliverdin-IX-delta; Biliverdin-IX-beta; 5-Hydroxybenzimidazole; 12,18-Didecarboxysiroheme; Dihydro-heme d1; Heme d1; 5-Methoxybenzimidazole; 5-Methoxy-6-methylbenzimidazole

The pathway described above: Porphyrin metabolism - Roseomonas gilardii
KEGG pathway rgi00860
Class: Metabolism > Metabolism of cofactors and vitamins

Porphyrins are a group of chemical compounds with the backbone ring structure consisting of four linked pyrrole units. Metal complexes of porphyrins, as well as those of corrinoids with the one-carbon shorter ring structure, play important biological roles. They include iron-containing heme, magnesium-containing chlorophyll, nickel-containing coenzyme F430 and cobalt-containing cobamide (such as vitamin B12 coenzyme) as shown in this map.

[Modules complete in this genome]
- Cobalamin biosynthesis, cobyrinate a,c-diamide => cobalamin (M00122)

[Related pathways]
- Purine metabolism; Alanine, aspartate and glutamate metabolism; Glycine, serine and threonine metabolism; Riboflavin metabolism
